Pathway: Benzoate degradation - Marinomonas foliarum
KEGG pathway mfoi00362
Organism: Marinomonas foliarum (Prokaryotes > Bacteria > other Gammaproteobacteria > Marinomonas)
Projected from a reference pathway through KEGG orthologs, so not all of it need apply to this organism.
Class: Metabolism > Xenobiotics biodegradation and metabolism

Reactions
3-Oxoadipyl-CoA => Succinyl-CoA + Acetyl-CoA. Succinyl-CoA + Acetyl-CoA <=> CoA + 3-Oxoadipyl-CoA (R00829, EC 2.3.1.16). Catalysed by acetyl-CoA acyltransferase: fadA (JSY38_03225).
3,4-Dihydroxybenzoate => 4-Carboxy-2-hydroxymuconate semialdehyde. 3,4-Dihydroxybenzoate + Oxygen <=> 4-Carboxy-2-hydroxymuconate semialdehyde (R01632, EC 1.13.11.8). Catalysed by protocatechuate 4,5-dioxygenase, alpha chain: ligA (JSY38_11025), JSY38_12245; protocatechuate 4,5-dioxygenase, beta chain: JSY38_11030, JSY38_12250.
Parapyruvate => Pyruvate. Parapyruvate <=> 2 Pyruvate (R00008, EC 4.1.3.17). Catalysed by 4-hydroxy-4-methyl-2-oxoglutarate aldolase: JSY38_12230.
4-Hydroxybenzoate <=> 3,4-Dihydroxybenzoate. 4-Hydroxybenzoate + Oxygen + NADPH + H+ <=> 3,4-Dihydroxybenzoate + NADP+ + H2O (R01298, EC 1.14.13.2). Catalysed by p-hydroxybenzoate 3-monooxygenase: pobA (JSY38_07160).
4-Hydroxybenzoyl-CoA => 4-Hydroxybenzoate. 4-Hydroxybenzoyl-CoA + H2O <=> 4-Hydroxybenzoate + CoA (R01301, EC 3.1.2.23). Catalysed by 4-hydroxybenzoyl-CoA thioesterase: JSY38_15860.
3-Hydroxypimeloyl-CoA => 3-Oxopimeloyl-CoA. 3-Hydroxypimeloyl-CoA + NAD+ <=> 3-Oxopimeloyl-CoA + NADH + H+ (R05305, EC 1.1.1.35). Catalysed by 3-hydroxyacyl-CoA dehydrogenase / enoyl-CoA hydratase / 3-hydroxybutyryl-CoA epimerase / enoyl-CoA isomerase: fadB (JSY38_03230).
3-Oxopimeloyl-CoA => Glutaryl-CoA. 3-Oxopimeloyl-CoA + CoA <=> Glutaryl-CoA + Acetyl-CoA (R05586, EC 2.3.1.16). Catalysed by acetyl-CoA acyltransferase: fadA.
Crotonoyl-CoA => (S)-3-Hydroxybutanoyl-CoA. (S)-3-Hydroxybutanoyl-CoA <=> Crotonoyl-CoA + H2O (R03026, EC 4.2.1.17). Catalysed by 3-hydroxyacyl-CoA dehydrogenase / enoyl-CoA hydratase / 3-hydroxybutyryl-CoA epimerase / enoyl-CoA isomerase: fadB.
Acetoacetyl-CoA => Acetyl-CoA. 2 Acetyl-CoA <=> CoA + Acetoacetyl-CoA (R00238, EC 2.3.1.16, 2.3.1.9). Catalysed by acetyl-CoA C-acetyltransferase: JSY38_15760; acetyl-CoA acyltransferase: fadA.
Glutaconyl-1-CoA => Crotonoyl-CoA. Glutaconyl-1-CoA <=> Crotonoyl-CoA + CO2 (R03028, EC 1.3.8.6, 7.2.4.5). Catalysed by carboxybiotin decarboxylase: JSY38_05845.
2-Hydroxy-2-hydropyrone-4,6-dicarboxylate => 2-Pyrone-4,6-dicarboxylate. 2-Hydroxy-2-hydropyrone-4,6-dicarboxylate + NAD+ <=> 2-Pyrone-4,6-dicarboxylate + NADH + H+ (R04278, EC 1.1.1.312). Catalysed by 2-hydroxy-4-carboxymuconate semialdehyde hemiacetal dehydrogenase: JSY38_12280.
2-Pyrone-4,6-dicarboxylate => (1E)-4-Oxobut-1-ene-1,2,4-tricarboxylate. 2-Pyrone-4,6-dicarboxylate + H2O <=> (1E)-4-Oxobut-1-ene-1,2,4-tricarboxylate (R04277, EC 3.1.1.57). Catalysed by 2-pyrone-4,6-dicarboxylate lactonase: JSY38_12240.
(1E)-4-Oxobut-1-ene-1,2,4-tricarboxylate => 4-Carboxy-4-hydroxy-2-oxoadipate. 4-Carboxy-4-hydroxy-2-oxoadipate <=> (1E)-4-Oxobut-1-ene-1,2,4-tricarboxylate + H2O (R04478, EC 4.2.1.83). Catalysed by 4-oxalmesaconate hydratase: JSY38_12225.
4-Carboxy-4-hydroxy-2-oxoadipate <=> Oxaloacetate + Pyruvate (R00350, EC 4.1.3.17). Catalysed by 4-hydroxy-4-methyl-2-oxoglutarate aldolase: JSY38_12230.
(1E)-4-Oxobut-1-ene-1,2,4-tricarboxylate <=> (1E,3E)-4-Hydroxybuta-1,3-diene-1,2,4-tricarboxylate (R07839, EC 5.3.2.8). Catalysed by 4-oxalomesaconate tautomerase: JSY38_12235.
2-Hydroxy-2-hydropyrone-4,6-dicarboxylate => 2-Pyrone-4,6-dicarboxylate. 2-Hydroxy-2-hydropyrone-4,6-dicarboxylate + NADP+ <=> 2-Pyrone-4,6-dicarboxylate + NADPH + H+ (R04279, EC 1.1.1.312). Catalysed by 2-hydroxy-4-carboxymuconate semialdehyde hemiacetal dehydrogenase: JSY38_12280.
